A KEGG organism pathway
Organism: Proteus penneri (Prokaryotes > Bacteria > Enterobacteria > Proteus)
Projected from a reference pathway through KEGG orthologs, so not all of it need apply to this organism.
Only part of this genome's gene assignments is listed here.

Reactions
* L-Tyrosine => L-Tyrosyl-tRNA(Tyr). ATP + L-Tyrosine + tRNA(Tyr) <=> AMP + Diphosphate + L-Tyrosyl-tRNA(Tyr) (R02918, EC 6.1.1.1). Catalysed by tyrosyl-tRNA synthetase: tyrS (I6G31_01590).
* L-Alanine => L-Alanyl-tRNA. ATP + L-Alanine + tRNA(Ala) <=> AMP + Diphosphate + L-Alanyl-tRNA (R03038, EC 6.1.1.7). Catalysed by alanyl-tRNA synthetase: alaS (I6G31_04900).
* L-Arginine => L-Arginyl-tRNA(Arg). ATP + L-Arginine + tRNA(Arg) <=> AMP + Diphosphate + L-Arginyl-tRNA(Arg) (R03646, EC 6.1.1.19). Catalysed by arginyl-tRNA synthetase: argS (I6G31_00285).
* L-Asparagine => L-Asparaginyl-tRNA(Asn). ATP + L-Asparagine + tRNA(Asn) <=> AMP + Diphosphate + L-Asparaginyl-tRNA(Asn) (R03648, EC 6.1.1.22). Catalysed by asparaginyl-tRNA synthetase: asnS (I6G31_03355).
* L-Cysteine => L-Cysteinyl-tRNA(Cys). ATP + L-Cysteine + tRNA(Cys) <=> AMP + Diphosphate + L-Cysteinyl-tRNA(Cys) (R03650, EC 6.1.1.16). Catalysed by cysteinyl-tRNA synthetase: cysS (I6G31_13620).
* L-Glutamine => Glutaminyl-tRNA. ATP + L-Glutamine + tRNA(Gln) <=> AMP + Diphosphate + Glutaminyl-tRNA (R03652, EC 6.1.1.18). Catalysed by glutaminyl-tRNA synthetase: glnS (I6G31_04415).
* Glycine => Glycyl-tRNA(Gly). ATP + Glycine + tRNA(Gly) <=> AMP + Diphosphate + Glycyl-tRNA(Gly) (R03654, EC 6.1.1.14). Catalysed by glycyl-tRNA synthetase alpha chain: glyQ (I6G31_10820); glycyl-tRNA synthetase beta chain: glyS (I6G31_10815).
* L-Histidine => L-Histidyl-tRNA(His). ATP + L-Histidine + tRNA(His) <=> AMP + Diphosphate + L-Histidyl-tRNA(His) (R03655, EC 6.1.1.21). Catalysed by histidyl-tRNA synthetase: hisS (I6G31_15210).
* L-Isoleucine => L-Isoleucyl-tRNA(Ile). ATP + L-Isoleucine + tRNA(Ile) <=> AMP + Diphosphate + L-Isoleucyl-tRNA(Ile) (R03656, EC 6.1.1.5). Catalysed by isoleucyl-tRNA synthetase: ileS (I6G31_06400).
* L-Leucine => L-Leucyl-tRNA. ATP + L-Leucine + tRNA(Leu) <=> AMP + Diphosphate + L-Leucyl-tRNA (R03657, EC 6.1.1.4). Catalysed by leucyl-tRNA synthetase: leuS (I6G31_04560).
* L-Lysine => L-Lysyl-tRNA. ATP + L-Lysine + tRNA(Lys) <=> AMP + Diphosphate + L-Lysyl-tRNA (R03658, EC 6.1.1.6). Catalysed by lysyl-tRNA synthetase, class II: lysS (I6G31_14650).
* L-Methionine => L-Methionyl-tRNA. ATP + L-Methionine + tRNA(Met) <=> AMP + Diphosphate + L-Methionyl-tRNA (R03659, EC 6.1.1.10). Catalysed by methionyl-tRNA synthetase: metG (I6G31_03845).
* L-Methionyl-tRNA + 10-Formyltetrahydrofolate <=> Tetrahydrofolate + N-Formylmethionyl-tRNA (R03940, EC 2.1.2.9). Catalysed by methionyl-tRNA formyltransferase: fmt (I6G31_08575).
* L-Phenylalanine => L-Phenylalanyl-tRNA(Phe). ATP + L-Phenylalanine + tRNA(Phe) <=> AMP + Diphosphate + L-Phenylalanyl-tRNA(Phe) (R03660, EC 6.1.1.20). Catalysed by phenylalanyl-tRNA synthetase alpha chain: pheS (I6G31_01895); phenylalanyl-tRNA synthetase beta chain: pheT (I6G31_01890).
* L-Proline => L-Prolyl-tRNA(Pro). ATP + L-Proline + tRNA(Pro) <=> AMP + Diphosphate + L-Prolyl-tRNA(Pro) (R03661, EC 6.1.1.15). Catalysed by prolyl-tRNA synthetase: proS (I6G31_13025).
* L-Serine => L-Seryl-tRNA(Ser). ATP + L-Serine + tRNA(Ser) <=> AMP + Diphosphate + L-Seryl-tRNA(Ser) (R03662, EC 6.1.1.11). Catalysed by seryl-tRNA synthetase: serS (I6G31_03540).
* L-Threonine => L-Threonyl-tRNA(Thr). ATP + L-Threonine + tRNA(Thr) <=> AMP + Diphosphate + L-Threonyl-tRNA(Thr) (R03663, EC 6.1.1.3). Catalysed by threonyl-tRNA synthetase: thrS (I6G31_01920).
* L-Tryptophan => L-Tryptophanyl-tRNA(Trp). ATP + L-Tryptophan + tRNA(Trp) <=> AMP + Diphosphate + L-Tryptophanyl-tRNA(Trp) (R03664, EC 6.1.1.2). Catalysed by tryptophanyl-tRNA synthetase: trpS (I6G31_10005).
* L-Valine => L-Valyl-tRNA(Val). ATP + L-Valine + tRNA(Val) <=> AMP + Diphosphate + L-Valyl-tRNA(Val) (R03665, EC 6.1.1.9). Catalysed by valyl-tRNA synthetase: I6G31_07690.
* L-Aspartate => L-Aspartyl-tRNA(Asp). tRNA(Asp) + L-Aspartate + ATP <=> L-Aspartyl-tRNA(Asp) + Diphosphate + AMP (R05577, EC 6.1.1.12). Catalysed by aspartyl-tRNA synthetase: aspS (I6G31_00325).
* L-Glutamate => L-Glutamyl-tRNA(Glu). tRNA(Glu) + L-Glutamate + ATP <=> L-Glutamyl-tRNA(Glu) + Diphosphate + AMP (R05578, EC 6.1.1.17). Catalysed by glutamyl-tRNA synthetase: gltX (I6G31_15350).
* L-Serine => L-Seryl-tRNA(Sec). ATP + L-Serine + tRNA(Sec) <=> AMP + Diphosphate + L-Seryl-tRNA(Sec) (R08218, EC 6.1.1.11). Catalysed by seryl-tRNA synthetase: serS.

Other genes on the map
* I6G31_04875: tRNA-Arg [K14219]
* I6G31_08770: tRNA-Tyr [K14236]
* I6G31_10135: tRNA-Sec [K14238]

This pathway is Aminoacyl-tRNA biosynthesis - Proteus penneri.
KEGG pathway ppee00970
Class: Genetic Information Processing > Translation
